Organism: Macrococcus hajekii. Proteins placed by automatic annotation (unreviewed entries).

Sub-pathway: phosphatidylglycerol from CDP-diacylglycerol
Step 1 of 2: CDP-diacylglycerol--glycerol-3-phosphate 1-phosphatidyltransferase (EC 2.7.8.5). Genes: pgsA (ERX37_03370, A0A4R6BN17)
  a CDP-1,2-diacyl-sn-glycerol + sn-glycerol 3-phosphate = a 1,2-diacyl-sn-glycero-3-phospho-(1'-sn-glycero-3'-phosphate) + CMP + H(+) [RHEA:12593]

Pathway: phosphatidylglycerol biosynthesis (phospholipid metabolism) in Macrococcus hajekii.
